# Solute transport > carrier-mediated transport > DMT superfamily > NST-TPT group > nucleotide sugar transporter (UAfT)

Organism: Miscanthus sinensis
Source: MapMan bin assignment (PLAZA 5.0)

Genes assigned to this bin (4):
- MisinT035600
- Misin07G181400
- Misin02G101600
- MisinT419500

Identifier: 24.2.1.1.10
Parent bin: Solute transport > carrier-mediated transport > DMT superfamily > NST-TPT group
